L-phenylalanine biosynthesis in Mycobacterium numidiamassiliense

Class: Amino-acid biosynthesis. Proteins placed by automatic annotation (unreviewed entries).

Sub-pathway: phenylpyruvate from prephenate
Step 1 of 1: prephenate dehydratase (EC 4.2.1.51). Genes: MNAB215_1914 (A0A2U3P7S6)
  prephenate + H(+) = 3-phenylpyruvate + CO2 + H2O [RHEA:21648]
